Pathway: Fatty acid degradation - Halichoeres trimaculatus (threespot wrasse)
KEGG pathway htc00071
Organism: Halichoeres trimaculatus (threespot wrasse) (Eukaryotes > Animals > Fishes > other Teleostei)
Genes are placed on KEGG's reference pathway by orthology. The organism may not use every step.
Only part of this genome's gene assignments is listed here.
Class: Metabolism > Lipid metabolism

beta-Oxidation (module M00087, complete in this genome)
(1) Palmitoyl-CoA => trans-Hexadec-2-enoyl-CoA. Palmitoyl-CoA + FAD <=> trans-Hexadec-2-enoyl-CoA + FADH2 (R01279, EC 1.3.3.6, 1.3.8.7, 1.3.8.8, 1.3.8.9). Catalysed by acyl-CoA oxidase: acox1 (141803278), 141805751, acox3 (141811169); acyl-CoA dehydrogenase: acadm (141804764); long-chain-acyl-CoA dehydrogenase: acadl (141785729); very long chain acyl-CoA dehydrogenase: acadvl (141784403).
(2) trans-Hexadec-2-enoyl-CoA <=> (S)-3-Hydroxyhexadecanoyl-CoA. (S)-3-Hydroxyhexadecanoyl-CoA <=> trans-Hexadec-2-enoyl-CoA + H2O (R04738, EC 4.2.1.17). Catalysed by enoyl-CoA hydratase: echs1 (141795073); enoyl-CoA hydratase / 3-hydroxyacyl-CoA dehydrogenase / 3,2-trans-enoyl-CoA isomerase: ehhadh (141807903); enoyl-CoA hydratase / long-chain 3-hydroxyacyl-CoA dehydrogenase: hadhaa (141801929), hadhab (141806343).
(3) (S)-3-Hydroxyhexadecanoyl-CoA <=> 3-Oxopalmitoyl-CoA. (S)-3-Hydroxyhexadecanoyl-CoA + NAD+ <=> 3-Oxopalmitoyl-CoA + NADH + H+ (R04737, EC 1.1.1.211, 1.1.1.35). Catalysed by 3-hydroxyacyl-CoA dehydrogenase: hadh (141808242); enoyl-CoA hydratase / 3-hydroxyacyl-CoA dehydrogenase / 3,2-trans-enoyl-CoA isomerase: ehhadh; enoyl-CoA hydratase / long-chain 3-hydroxyacyl-CoA dehydrogenase: hadhaa, hadhab.
(4) 3-Oxopalmitoyl-CoA <=> Tetradecanoyl-CoA + Acetyl-CoA. Tetradecanoyl-CoA + Acetyl-CoA <=> CoA + 3-Oxopalmitoyl-CoA (R03991, EC 2.3.1.16). Catalysed by acetyl-CoA acyltransferase 2: acaa2 (141790481); acetyl-CoA acyltransferase: hadhb (141801844); acetyl-CoA acyltransferase 1: acaa1 (141809333).
(5) Tetradecanoyl-CoA => trans-Tetradec-2-enoyl-CoA. Tetradecanoyl-CoA + FAD <=> trans-Tetradec-2-enoyl-CoA + FADH2 (R03990, EC 1.3.3.6, 1.3.8.7, 1.3.8.8, 1.3.8.9). Catalysed by acyl-CoA oxidase: acox1, 141805751, acox3; acyl-CoA dehydrogenase: acadm; long-chain-acyl-CoA dehydrogenase: acadl; very long chain acyl-CoA dehydrogenase: acadvl.
(6) trans-Tetradec-2-enoyl-CoA <=> (S)-3-Hydroxytetradecanoyl-CoA. (S)-3-Hydroxytetradecanoyl-CoA <=> trans-Tetradec-2-enoyl-CoA + H2O (R04740, EC 4.2.1.17). Catalysed by enoyl-CoA hydratase: echs1; enoyl-CoA hydratase / 3-hydroxyacyl-CoA dehydrogenase / 3,2-trans-enoyl-CoA isomerase: ehhadh; enoyl-CoA hydratase / long-chain 3-hydroxyacyl-CoA dehydrogenase: hadhaa, hadhab.
(7) (S)-3-Hydroxytetradecanoyl-CoA <=> 3-Oxotetradecanoyl-CoA. (S)-3-Hydroxytetradecanoyl-CoA + NAD+ <=> 3-Oxotetradecanoyl-CoA + NADH (R04739, EC 1.1.1.211, 1.1.1.35). Catalysed by 3-hydroxyacyl-CoA dehydrogenase: hadh; enoyl-CoA hydratase / 3-hydroxyacyl-CoA dehydrogenase / 3,2-trans-enoyl-CoA isomerase: ehhadh; enoyl-CoA hydratase / long-chain 3-hydroxyacyl-CoA dehydrogenase: hadhaa, hadhab.
(8) 3-Oxotetradecanoyl-CoA <=> Lauroyl-CoA + Acetyl-CoA. Lauroyl-CoA + Acetyl-CoA <=> CoA + 3-Oxotetradecanoyl-CoA (R03858, EC 2.3.1.16). Catalysed by acetyl-CoA acyltransferase 2: acaa2; acetyl-CoA acyltransferase: hadhb; acetyl-CoA acyltransferase 1: acaa1.
(9) Lauroyl-CoA => 2-trans-Dodecenoyl-CoA. Lauroyl-CoA + FAD <=> 2-trans-Dodecenoyl-CoA + FADH2 (R03857, EC 1.3.3.6, 1.3.8.7, 1.3.8.8). Catalysed by acyl-CoA oxidase: acox1, 141805751, acox3; acyl-CoA dehydrogenase: acadm; long-chain-acyl-CoA dehydrogenase: acadl.
(10) 2-trans-Dodecenoyl-CoA <=> (S)-3-Hydroxydodecanoyl-CoA. (S)-3-Hydroxydodecanoyl-CoA <=> 2-trans-Dodecenoyl-CoA + H2O (R04170, EC 4.2.1.17). Catalysed by enoyl-CoA hydratase: echs1; enoyl-CoA hydratase / 3-hydroxyacyl-CoA dehydrogenase / 3,2-trans-enoyl-CoA isomerase: ehhadh; enoyl-CoA hydratase / long-chain 3-hydroxyacyl-CoA dehydrogenase: hadhaa, hadhab.
(11) (S)-3-Hydroxydodecanoyl-CoA <=> 3-Oxododecanoyl-CoA. (S)-3-Hydroxydodecanoyl-CoA + NAD+ <=> 3-Oxododecanoyl-CoA + NADH + H+ (R04741, EC 1.1.1.211, 1.1.1.35). Catalysed by 3-hydroxyacyl-CoA dehydrogenase: hadh; enoyl-CoA hydratase / 3-hydroxyacyl-CoA dehydrogenase / 3,2-trans-enoyl-CoA isomerase: ehhadh; enoyl-CoA hydratase / long-chain 3-hydroxyacyl-CoA dehydrogenase: hadhaa, hadhab.
(12) 3-Oxododecanoyl-CoA <=> Decanoyl-CoA + Acetyl-CoA. Decanoyl-CoA + Acetyl-CoA <=> CoA + 3-Oxododecanoyl-CoA (R04742, EC 2.3.1.16). Catalysed by acetyl-CoA acyltransferase 2: acaa2; acetyl-CoA acyltransferase: hadhb; acetyl-CoA acyltransferase 1: acaa1.
(13) Decanoyl-CoA => trans-Dec-2-enoyl-CoA. Decanoyl-CoA + FAD <=> trans-Dec-2-enoyl-CoA + FADH2 (R04754, EC 1.3.3.6, 1.3.8.7, 1.3.8.8). Catalysed by acyl-CoA oxidase: acox1, 141805751, acox3; acyl-CoA dehydrogenase: acadm; long-chain-acyl-CoA dehydrogenase: acadl.
(14) trans-Dec-2-enoyl-CoA <=> (S)-Hydroxydecanoyl-CoA. (S)-Hydroxydecanoyl-CoA <=> trans-Dec-2-enoyl-CoA + H2O (R04744, EC 4.2.1.17). Catalysed by enoyl-CoA hydratase: echs1; enoyl-CoA hydratase / 3-hydroxyacyl-CoA dehydrogenase / 3,2-trans-enoyl-CoA isomerase: ehhadh; enoyl-CoA hydratase / long-chain 3-hydroxyacyl-CoA dehydrogenase: hadhaa, hadhab.
(15) (S)-Hydroxydecanoyl-CoA <=> 3-Oxodecanoyl-CoA. (S)-Hydroxydecanoyl-CoA + NAD+ <=> 3-Oxodecanoyl-CoA + NADH + H+ (R04743, EC 1.1.1.211, 1.1.1.35). Catalysed by 3-hydroxyacyl-CoA dehydrogenase: hadh; enoyl-CoA hydratase / 3-hydroxyacyl-CoA dehydrogenase / 3,2-trans-enoyl-CoA isomerase: ehhadh; enoyl-CoA hydratase / long-chain 3-hydroxyacyl-CoA dehydrogenase: hadhaa, hadhab.
(16) 3-Oxodecanoyl-CoA <=> Octanoyl-CoA + Acetyl-CoA. Octanoyl-CoA + Acetyl-CoA <=> CoA + 3-Oxodecanoyl-CoA (R03778, EC 2.3.1.16). Catalysed by acetyl-CoA acyltransferase 2: acaa2; acetyl-CoA acyltransferase: hadhb; acetyl-CoA acyltransferase 1: acaa1.
(17) Octanoyl-CoA => trans-Oct-2-enoyl-CoA. Octanoyl-CoA + FAD <=> trans-Oct-2-enoyl-CoA + FADH2 (R03777, EC 1.3.3.6, 1.3.8.7, 1.3.8.8). Catalysed by acyl-CoA oxidase: acox1, 141805751, acox3; acyl-CoA dehydrogenase: acadm; long-chain-acyl-CoA dehydrogenase: acadl.
(18) trans-Oct-2-enoyl-CoA <=> (S)-3-Hydroxyoctanoyl-CoA. (S)-3-Hydroxyoctanoyl-CoA <=> trans-Oct-2-enoyl-CoA + H2O (R04746, EC 4.2.1.17). Catalysed by enoyl-CoA hydratase: echs1; enoyl-CoA hydratase / 3-hydroxyacyl-CoA dehydrogenase / 3,2-trans-enoyl-CoA isomerase: ehhadh; enoyl-CoA hydratase / long-chain 3-hydroxyacyl-CoA dehydrogenase: hadhaa, hadhab.
(19) (S)-3-Hydroxyoctanoyl-CoA <=> 3-Oxooctanoyl-CoA. (S)-3-Hydroxyoctanoyl-CoA + NAD+ <=> 3-Oxooctanoyl-CoA + NADH + H+ (R04745, EC 1.1.1.211, 1.1.1.35). Catalysed by 3-hydroxyacyl-CoA dehydrogenase: hadh; enoyl-CoA hydratase / 3-hydroxyacyl-CoA dehydrogenase / 3,2-trans-enoyl-CoA isomerase: ehhadh; enoyl-CoA hydratase / long-chain 3-hydroxyacyl-CoA dehydrogenase: hadhaa, hadhab.
(20) 3-Oxooctanoyl-CoA <=> Hexanoyl-CoA + Acetyl-CoA. Hexanoyl-CoA + Acetyl-CoA <=> CoA + 3-Oxooctanoyl-CoA (R04747, EC 2.3.1.16). Catalysed by acetyl-CoA acyltransferase 2: acaa2; acetyl-CoA acyltransferase: hadhb; acetyl-CoA acyltransferase 1: acaa1.
(21) Hexanoyl-CoA => trans-Hex-2-enoyl-CoA. Hexanoyl-CoA + FAD <=> trans-Hex-2-enoyl-CoA + FADH2 (R04751, EC 1.3.3.6, 1.3.8.1, 1.3.8.5, 1.3.8.7, 1.3.8.8). Catalysed by acyl-CoA oxidase: acox1, 141805751, acox3; butyryl-CoA dehydrogenase: acads (141805023); acyl-CoA dehydrogenase: acadm; long-chain-acyl-CoA dehydrogenase: acadl; short-chain 2-methylacyl-CoA dehydrogenase: acadsb (141785160).
(22) trans-Hex-2-enoyl-CoA <=> (S)-Hydroxyhexanoyl-CoA. (S)-Hydroxyhexanoyl-CoA <=> trans-Hex-2-enoyl-CoA + H2O (R04749, EC 4.2.1.17). Catalysed by enoyl-CoA hydratase: echs1; enoyl-CoA hydratase / 3-hydroxyacyl-CoA dehydrogenase / 3,2-trans-enoyl-CoA isomerase: ehhadh; enoyl-CoA hydratase / long-chain 3-hydroxyacyl-CoA dehydrogenase: hadhaa, hadhab.
(23) (S)-Hydroxyhexanoyl-CoA <=> 3-Oxohexanoyl-CoA. (S)-Hydroxyhexanoyl-CoA + NAD+ <=> 3-Oxohexanoyl-CoA + NADH + H+ (R04748, EC 1.1.1.211, 1.1.1.35). Catalysed by 3-hydroxyacyl-CoA dehydrogenase: hadh; enoyl-CoA hydratase / 3-hydroxyacyl-CoA dehydrogenase / 3,2-trans-enoyl-CoA isomerase: ehhadh; enoyl-CoA hydratase / long-chain 3-hydroxyacyl-CoA dehydrogenase: hadhaa, hadhab.
(24) 3-Oxohexanoyl-CoA <=> Butanoyl-CoA + Acetyl-CoA. Acetyl-CoA + Butanoyl-CoA <=> CoA + 3-Oxohexanoyl-CoA (R01177, EC 2.3.1.16, 2.3.1.9). Catalysed by acetyl-CoA C-acetyltransferase: acat1 (141791311), acat2 (141801852); acetyl-CoA acyltransferase 2: acaa2; acetyl-CoA acyltransferase: hadhb; acetyl-CoA acyltransferase 1: acaa1.
(25) Butanoyl-CoA => Crotonoyl-CoA. Butanoyl-CoA + FAD <=> FADH2 + Crotonoyl-CoA (R01175, EC 1.3.3.6, 1.3.8.1, 1.3.8.7). Catalysed by acyl-CoA oxidase: acox1, 141805751, acox3; butyryl-CoA dehydrogenase: acads; acyl-CoA dehydrogenase: acadm; short-chain 2-methylacyl-CoA dehydrogenase: acadsb.
(26) Crotonoyl-CoA <=> (S)-3-Hydroxybutanoyl-CoA. (S)-3-Hydroxybutanoyl-CoA <=> Crotonoyl-CoA + H2O (R03026, EC 4.2.1.17). Catalysed by enoyl-CoA hydratase: echs1; enoyl-CoA hydratase / 3-hydroxyacyl-CoA dehydrogenase / 3,2-trans-enoyl-CoA isomerase: ehhadh; enoyl-CoA hydratase / long-chain 3-hydroxyacyl-CoA dehydrogenase: hadhaa, hadhab.
(27) (S)-3-Hydroxybutanoyl-CoA <=> Acetoacetyl-CoA. (S)-3-Hydroxybutanoyl-CoA + NAD+ <=> Acetoacetyl-CoA + NADH + H+ (R01975, EC 1.1.1.35). Catalysed by 3-hydroxyacyl-CoA dehydrogenase: hadh; enoyl-CoA hydratase / 3-hydroxyacyl-CoA dehydrogenase / 3,2-trans-enoyl-CoA isomerase: ehhadh.
(28) Acetoacetyl-CoA <=> Acetyl-CoA. 2 Acetyl-CoA <=> CoA + Acetoacetyl-CoA (R00238, EC 2.3.1.16, 2.3.1.9). Catalysed by acetyl-CoA C-acetyltransferase: acat1, acat2; acetyl-CoA acyltransferase 2: acaa2; acetyl-CoA acyltransferase: hadhb; acetyl-CoA acyltransferase 1: acaa1.

Further reactions
* Hexadecanoic acid <=> Palmitoyl-CoA. ATP + Hexadecanoic acid + CoA <=> AMP + Palmitoyl-CoA + Diphosphate (R01280, EC 6.2.1.3). Catalysed by long-chain-fatty-acid---CoA ligase: acsl5 (141784941), acsl1a (141785056), acsl2 (141790465), acsl6 (141791430), acsl4a (141793272), 141793615, acsl3a (141797910), acsl3b (141804568); long-chain-fatty-acid---CoA ligase: acsbg2 (141788839), 141790475.
* L-Palmitoylcarnitine => Palmitoyl-CoA. Palmitoyl-CoA + L-Carnitine <=> CoA + L-Palmitoylcarnitine (R01923, EC 2.3.1.21). Catalysed by carnitine O-palmitoyltransferase 1, liver isoform: 141784887, cpt1b (141796399), cpt1ab (141797024), cpt1a2b (141809173); carnitine O-palmitoyltransferase 2: cpt2 (141788862).
* cis,cis-3,6-Dodecadienoyl-CoA <=> trans,cis-Lauro-2,6-dienoyl-CoA (R04756, EC 5.3.3.8). Catalysed by enoyl-CoA hydratase / 3-hydroxyacyl-CoA dehydrogenase / 3,2-trans-enoyl-CoA isomerase: ehhadh.
* Primary alcohol <=> Aldehyde. Primary alcohol + NAD+ <=> Aldehyde + NADH + H+ (R00623, EC 1.1.1.1). Catalysed by S-(hydroxymethyl)glutathione dehydrogenase / alcohol dehydrogenase: 141806379.
* Aldehyde <=> Fatty acid. Aldehyde + NAD+ + H2O <=> Fatty acid + NADH + H+ (R00631, EC 1.2.1.3). Catalysed by aldehyde dehydrogenase family 9 member A1: 141788973, aldh9a1b (141804352); aldehyde dehydrogenase family 7 member A1: aldh7a1 (141788885).
* Fatty acid => omega-Hydroxy fatty acid. Fatty acid + Oxygen + [Reduced NADPH---hemoprotein reductase] <=> omega-Hydroxy fatty acid + [Oxidized NADPH---hemoprotein reductase] + H2O (R01348, EC 1.14.14.80). Catalysed by long-chain fatty acid omega-monooxygenase: cyp2u1 (141799870).

Modules complete in this genome
* beta-Oxidation, acyl-CoA synthesis (M00086)
* beta-Oxidation (M00087)
